Pathway: Monobactam biosynthesis - Faecalibacillus intestinalis
KEGG pathway fit00261
Organism: Faecalibacillus intestinalis (Prokaryotes > Bacteria > other Bacillota > Faecalibacillus)
Genes are placed on KEGG's reference pathway by orthology. The organism may not use every step.
Class: Metabolism > Biosynthesis of other secondary metabolites

Monobactams are beta-lactam antibiotics containing a monocyclic beta-lactam nucleus, which is structurally different from penicillin and cephalosporin core structures with another fused ring. This diagram shows biosynthesis of nocardicin A, a naturally occurring monobactam, via the pentapeptide formed by condensation of L-4-hydroxyphenylglycine (L-pHPG), L-arginine and L-serine. Other naturally occurring monobactams are also shown but the biosynthetic pathway is not yet fully characterized. Sulfazecin and other 3-aminomonobactamic acid derivatives are derived from serine or threonine, and tabtoxinine-beta-lactam is a phytotoxin. Aztreonam, a synthetic monobactam originally isolated as SQ 26,180 from Chromobacterium violaceum, is the first clinically used monobactam.

Reactions:
* L-Aspartate => 4-Phospho-L-aspartate. ATP + L-Aspartate <=> ADP + 4-Phospho-L-aspartate (R00480, EC 2.7.2.4). Catalysed by aspartate kinase: Fi14EGH31_22510, Fi14EGH31_28570.
* Pyruvate + L-Aspartate 4-semialdehyde => (2S,4S)-4-Hydroxy-2,3,4,5-tetrahydrodipicolinate. L-Aspartate 4-semialdehyde + Pyruvate <=> (2S,4S)-4-Hydroxy-2,3,4,5-tetrahydrodipicolinate + H2O (R10147, EC 4.3.3.7). Catalysed by 4-hydroxy-tetrahydrodipicolinate synthase: dapA (Fi14EGH31_28560).
* (2S,4S)-4-Hydroxy-2,3,4,5-tetrahydrodipicolinate => 2,3,4,5-Tetrahydrodipicolinate. 2,3,4,5-Tetrahydrodipicolinate + NAD+ + H2O <=> (2S,4S)-4-Hydroxy-2,3,4,5-tetrahydrodipicolinate + NADH + H+ (R04198, EC 1.17.1.8). Catalysed by 4-hydroxy-tetrahydrodipicolinate reductase: dapB1 (Fi14EGH31_28550).
* (2S,4S)-4-Hydroxy-2,3,4,5-tetrahydrodipicolinate => 2,3,4,5-Tetrahydrodipicolinate. 2,3,4,5-Tetrahydrodipicolinate + NADP+ + H2O <=> (2S,4S)-4-Hydroxy-2,3,4,5-tetrahydrodipicolinate + NADPH + H+ (R04199, EC 1.17.1.8). Catalysed by 4-hydroxy-tetrahydrodipicolinate reductase: dapB1.

Other genes on the map:
* asd (Fi14EGH31_25510): aspartate-semialdehyde dehydrogenase [K00133; EC 1.2.1.11]
